Organism: Bergeriella denitrificans. Proteins placed by automatic annotation (unreviewed entries).

Member: glycine hydroxymethyltransferase (EC 2.1.2.1). Genes: glyA (NCTC10295_01280, A0A378UGS3)
  (6R)-5,10-methylene-5,6,7,8-tetrahydrofolate + glycine + H2O = (6S)-5,6,7,8-tetrahydrofolate + L-serine [RHEA:15481]
Member: methylenetetrahydrofolate reductase (NADH) (EC 1.5.1.54); methylenetetrahydrofolate reductase [NAD(P)H] (EC 1.5.1.20). Genes: metF (NCTC10295_00527, A0A378UEF0)
  (6S)-5-methyl-5,6,7,8-tetrahydrofolate + NAD(+) = (6R)-5,10-methylene-5,6,7,8-tetrahydrofolate + NADH + H(+) [RHEA:19821]
Member: formate--tetrahydrofolate ligase (EC 6.3.4.3). Genes: fhs (NCTC10295_00269, A0A378UFP9)
  (6S)-5,6,7,8-tetrahydrofolate + formate + ATP = (6R)-10-formyltetrahydrofolate + ADP + phosphate [RHEA:20221]
Member: methylenetetrahydrofolate dehydrogenase (NADP(+)) (EC 1.5.1.5); methenyltetrahydrofolate cyclohydrolase (EC 3.5.4.9). Genes: folD (NCTC10295_01797, A0A378UKJ6)
  (6R)-5,10-methylene-5,6,7,8-tetrahydrofolate + NADP(+) = (6R)-5,10-methenyltetrahydrofolate + NADPH [RHEA:22812]
  (6R)-5,10-methenyltetrahydrofolate + H2O = (6R)-10-formyltetrahydrofolate + H(+) [RHEA:23700]

Pathway: tetrahydrofolate interconversion (one-carbon metabolism) in Bergeriella denitrificans.
